L-proline biosynthesis in Streptomyces rubellomurinus

Class: Amino-acid biosynthesis. Proteins placed by automatic annotation (unreviewed entries).

Sub-pathway: L-glutamate 5-semialdehyde from L-glutamate
Step 1 of 2: glutamate 5-kinase (EC 2.7.2.11). Genes: proB (VM95_15300, A0A0F2TI59)
  L-glutamate + ATP = L-glutamyl 5-phosphate + ADP [RHEA:14877]
Step 2 of 2: glutamate-5-semialdehyde dehydrogenase (EC 1.2.1.41). Genes: proA (VM95_15290, A0A0F2TGJ6)
  L-glutamate 5-semialdehyde + phosphate + NADP(+) = L-glutamyl 5-phosphate + NADPH + H(+) [RHEA:19541]

Sub-pathway: L-proline from L-glutamate 5-semialdehyde
Step 1 of 1: pyrroline-5-carboxylate reductase (EC 1.5.1.2). Genes: proC (VM95_21160, A0A0F2TFE7)
  L-proline + NADP(+) = (S)-1-pyrroline-5-carboxylate + NADPH + 2 H(+) [RHEA:14109]
  L-proline + NAD(+) = (S)-1-pyrroline-5-carboxylate + NADH + 2 H(+) [RHEA:14105]
